Vancomycin resistance - Corynebacterium genitalium
KEGG pathway cgp01502
Organism: Corynebacterium genitalium (Prokaryotes > Bacteria > Actinomycetota > Corynebacterium)
Derived from the reference map by orthology, which does not show that the pathway is active here.
Class: Human Diseases > Drug resistance: antimicrobial

## Genes
  KBP53_05345: D-alanine--D-alanine ligase [K01921; EC 6.3.2.4]
  alr (KBP53_02005): (GenBank) alanine racemase [K01775; EC 5.1.1.1]
  KBP53_07850: UDP-N-acetylmuramoyl-tripeptide--D-alanyl-D-alanine ligase [K01929; EC 6.3.2.10]
  mraY (KBP53_07845): (GenBank) phospho-N-acetylmuramoyl-pentapeptide-transferase [K01000; EC 2.7.8.13]
  KBP53_07830: UDP-N-acetylglucosamine--N-acetylmuramyl-(pentapeptide) pyrophosphoryl-undecaprenol N-acetylglucosamine transferase [K02563; EC 2.4.1.227]
